D-alanine biosynthesis in Blautia hansenii DSM 20583

Class: Amino-acid biosynthesis. Proteins placed by automatic annotation (unreviewed entries).

Sub-pathway: D-alanine from L-alanine
Step 1 of 1: alanine racemase (EC 5.1.1.1). Genes: alr (BLAHAN_04691, C9L5N4)
  L-alanine = D-alanine [RHEA:20249]
